A KEGG organism pathway
Organism: Streptomyces viridifaciens (Prokaryotes > Bacteria > Actinomycetota > Streptomyces)
Derived from the reference map by orthology, which does not show that the pathway is active here.

Genes:
* secY (CP971_19800): preprotein translocase subunit SecY [K03076]
* secE (CP971_19455): preprotein translocase subunit SecE [K03073]
* secG (CP971_09440): preprotein translocase subunit SecG [K03075]
* secD (CP971_27135): protein translocase subunit SecD [K03072]
* secF (CP971_27140): protein translocase subunit SecF [K03074]
* yajC (CP971_27130): preprotein translocase subunit YajC [K03210]
* yidC (CP971_16475): membrane protein insertase YidC [K03217]
* CP971_21530: YidC/Oxa1 family membrane protein insertase [K03217]
* secA (CP971_20895): preprotein translocase subunit SecA [K03070; EC 7.4.2.8]
* CP971_11060: signal recognition particle protein [K03106; EC 3.6.5.4]
* ffs (CP971_17650): signal recognition particle sRNA small type [K01983]
* ftsY (CP971_11090): signal recognition particle-docking protein FtsY [K03110]
* CP971_24450: ArsA family ATPase [K01551; EC 7.3.2.7, 7.3.-.-]
* tatA (CP971_18235): twin-arginine translocase TatA/TatE family subunit [K03116]
* tatA (CP971_26550): twin-arginine translocase TatA/TatE family subunit [K03116]
* CP971_12765: Sec-independent protein translocase subunit TatB [K03117]
* tatC (CP971_26555): twin-arginine translocase subunit TatC [K03118]
* lepB (CP971_01090): signal peptidase I [K03100; EC 3.4.21.89]
* lepB (CP971_10990): signal peptidase I [K03100; EC 3.4.21.89]
* lepB (CP971_10995): signal peptidase I [K03100; EC 3.4.21.89]
* lepB (CP971_11000): signal peptidase I [K03100; EC 3.4.21.89]
* lepB (CP971_11005): signal peptidase I [K03100; EC 3.4.21.89]
* lepB (CP971_21675): signal peptidase I [K03100; EC 3.4.21.89]
* lepB (CP971_25710): signal peptidase I [K03100; EC 3.4.21.89]
* lepB (CP971_30110): signal peptidase I [K03100; EC 3.4.21.89]
* CP971_24705: signal peptidase II [K03101; EC 3.4.23.36]

This pathway is Protein export - Streptomyces viridifaciens.
KEGG pathway svr03060
Class: Genetic Information Processing > Folding, sorting and degradation

The protein export is the active transport of proteins from the cytoplasm to the exterior of the cell, or to the periplasmic compartment in Gram-negative bacteria. The sec dependent pathway is the general protein export system that transports newly synthesized proteins into or across the cell membrane. The translocation channel is formed from a conserved trimeric membrane protein complex, called the Sec61/SecY complex. The twin-arginine translocation (Tat) pathway is another protein transport system that transports folded proteins in bacteria, archaea, and chloroplasts. Many Tat systems comprise three functionally different membrane proteins, TatA, TatB, and TatC, but TatA and TatE seem to have overlapping functions, with TatA having by far the more important role.
